Isopentenyl diphosphate biosynthesis via DXP pathway in Niallia circulans

Class: Isoprenoid biosynthesis. Proteins placed by automatic annotation (unreviewed entries).

Sub-pathway: isopentenyl diphosphate from 1-deoxy-D-xylulose 5-phosphate
Step 1 of 6: 1-deoxy-D-xylulose-5-phosphate reductoisomerase (EC 1.1.1.267). Genes: dxr (ABW02_00900, A0A0J1LH05)
  2-C-methyl-D-erythritol 4-phosphate + NADP(+) = 1-deoxy-D-xylulose 5-phosphate + NADPH + H(+) [RHEA:13717]
Step 2 of 6: 2-C-methyl-D-erythritol 4-phosphate cytidylyltransferase (EC 2.7.7.60). Genes: ispD (ABW02_18170, A0A0J1IDP8)
  2-C-methyl-D-erythritol 4-phosphate + CTP + H(+) = 4-CDP-2-C-methyl-D-erythritol + diphosphate [RHEA:13429]
Step 3 of 6: 4-(cytidine 5'-diphospho)-2-C-methyl-D-erythritol kinase (EC 2.7.1.148). Genes: ipk (ABW02_21710, A0A0J1KZN2)
  4-CDP-2-C-methyl-D-erythritol + ATP = 4-CDP-2-C-methyl-D-erythritol 2-phosphate + ADP + H(+) [RHEA:18437]
Step 4 of 6: 2-C-methyl-D-erythritol 2,4-cyclodiphosphate synthase (EC 4.6.1.12). Genes: ispF (ABW02_18175, A0A0J1L599)
  4-CDP-2-C-methyl-D-erythritol 2-phosphate = 2-C-methyl-D-erythritol 2,4-cyclic diphosphate + CMP [RHEA:23864]
Step 5 of 6: (E)-4-hydroxy-3-methylbut-2-enyl-diphosphate synthase (flavodoxin) (EC 1.17.7.3). Genes: ispG (ABW02_07215, A0A0J1IMW1)
  (2E)-4-hydroxy-3-methylbut-2-enyl diphosphate + oxidized [flavodoxin] + H2O + 2 H(+) = 2-C-methyl-D-erythritol 2,4-cyclic diphosphate + reduced [flavodoxin] [RHEA:43604]
Step 6 of 6: 4-hydroxy-3-methylbut-2-enyl diphosphate reductase (EC 1.17.7.4). Genes: ispH (ABW02_07255, A0A0J1IMT8)
  dimethylallyl diphosphate + 2 oxidized [2Fe-2S]-[ferredoxin] + H2O = (2E)-4-hydroxy-3-methylbut-2-enyl diphosphate + 2 reduced [2Fe-2S]-[ferredoxin] + 2 H(+) [RHEA:24825]
  isopentenyl diphosphate + 2 oxidized [2Fe-2S]-[ferredoxin] + H2O = (2E)-4-hydroxy-3-methylbut-2-enyl diphosphate + 2 reduced [2Fe-2S]-[ferredoxin] + 2 H(+) [RHEA:24488]
